MapMan bin: Protein modification > phosphorylation > protein serine/threonine phosphatase superfamily > PPM/PP2C Mn/Mg-dependent phosphatase families > clade I phosphatase
Species: Lonicera japonica
Database: MapMan bin assignment (PLAZA 5.0)
Identifier: 18.4.25.2.9
Parent bin: Protein modification > phosphorylation > protein serine/threonine phosphatase superfamily > PPM/PP2C Mn/Mg-dependent phosphatase families

Genes assigned to this bin (2):
- Lj7A736G81
- Lj9A492G46
